Protein homeostasis > proteolysis > serine-type peptidase activities > S8-class protease (subtilisin) families
Populus trichocarpa, MapMan bin assignment (PLAZA 5.0)

Identifier: 19.4.2.1
Parent bin: Protein homeostasis > proteolysis > serine-type peptidase activities
Child terms with annotated genes: Protein homeostasis > proteolysis > serine-type peptidase activities > S8-class protease (subtilisin) families > protease (SBT1) (18); Protein homeostasis > proteolysis > serine-type peptidase activities > S8-class protease (subtilisin) families > protease (SBT2) (6); Protein homeostasis > proteolysis > serine-type peptidase activities > S8-class protease (subtilisin) families > protease (SBT3) (6); Protein homeostasis > proteolysis > serine-type peptidase activities > S8-class protease (subtilisin) families > protease (SBT4) (9); Protein homeostasis > proteolysis > serine-type peptidase activities > S8-class protease (subtilisin) families > protease (SBT5) (15); Protein homeostasis > proteolysis > serine-type peptidase activities > S8-class protease (subtilisin) families > protease (SBT6.1) (1); Protein homeostasis > proteolysis > serine-type peptidase activities > S8-class protease (subtilisin) families > protease (SBT6.2) (2)

Protein homeostasis > proteolysis > serine-type peptidase activities > S8-class protease (subtilisin) families > protease (SBT1) (18):
LOC18100328, LOC7459541, LOC7481846, LOC7482129, LOC7472126, LOC18096300, LOC18104871, LOC7496586, LOC7470394, LOC18099568, LOC18094714, LOC7472670, LOC18104802, LOC7483576, LOC18094681, LOC7462606, LOC7478344, LOC18104869

Protein homeostasis > proteolysis > serine-type peptidase activities > S8-class protease (subtilisin) families > protease (SBT2) (6):
LOC18094555, LOC18095772, LOC7474734, LOC7484071, LOC7484295, LOC7489099

Protein homeostasis > proteolysis > serine-type peptidase activities > S8-class protease (subtilisin) families > protease (SBT3) (6):
- LOC7455028 (subtilisin-like protease SBT3.5)
- LOC7457688 (subtilisin-like protease SBT3.18)
- LOC7461248 (subtilisin-like protease SBT3.9)
- LOC7489080 (subtilisin-like protease SBT3.5)
- LOC7491416 (subtilisin-like protease SBT3.6)
- LOC7491417 (subtilisin-like protease SBT3.3)

Protein homeostasis > proteolysis > serine-type peptidase activities > S8-class protease (subtilisin) families > protease (SBT4) (9):
- LOC7468606 (subtilisin-like protease SBT4.6)
- LOC7458111 (cucumisin-like)
- LOC18100053 (subtilisin-like protease SBT4.15)
- LOC7468607 (subtilisin-like protease SBT4.3)
- LOC7465831 (subtilisin-like protease SBT4.3)
- Potri.010G196800
- LOC7458107 (cucumisin)
- LOC7482124 (cucumisin)
- LOC7461736 (subtilisin-like protease SBT4.14)

Protein homeostasis > proteolysis > serine-type peptidase activities > S8-class protease (subtilisin) families > protease (SBT5) (15):
LOC18109241, LOC18102999, LOC7471844, Potri.007G102250, LOC7462817, LOC18103540, LOC18100921, LOC7456024, LOC7479157, LOC7457653, LOC7457655, LOC7457654, LOC7489187, LOC7496911, LOC7485612

Protein homeostasis > proteolysis > serine-type peptidase activities > S8-class protease (subtilisin) families > protease (SBT6.1) (1):
LOC7458767

Protein homeostasis > proteolysis > serine-type peptidase activities > S8-class protease (subtilisin) families > protease (SBT6.2) (2):
- LOC7474052 (tripeptidyl-peptidase 2)
- LOC7482079 (tripeptidyl-peptidase 2)
